Organism: Sulfitobacter donghicola DSW-25 = KCTC 12864 = JCM 14565. Proteins placed by automatic annotation (unreviewed entries).

Sub-pathway: 3-deoxy-D-manno-octulosonate from D-ribulose 5-phosphate
Step 2 of 3: 3-deoxy-8-phosphooctulonate synthase (EC 2.5.1.55). Genes: kdsA (DSW25_17435, A0A073IEC2)
  D-arabinose 5-phosphate + phosphoenolpyruvate + H2O = 3-deoxy-alpha-D-manno-2-octulosonate-8-phosphate + phosphate [RHEA:14053]

Pathway: 3-deoxy-D-manno-octulosonate biosynthesis (carbohydrate biosynthesis) in Sulfitobacter donghicola DSW-25 = KCTC 12864 = JCM 14565.
